Riboflavin biosynthesis in Thermococcus litoralis DSM 5473

Class: Cofactor biosynthesis. Proteins placed by automatic annotation (unreviewed entries).

Sub-pathway: 5-amino-6-(D-ribitylamino)uracil from GTP
Step 1 of 4: GTP cyclohydrolase II (EC 3.5.4.25). Genes: ribA (OCC_06586, H3ZM86)
  GTP + 4 H2O = 2,5-diamino-6-hydroxy-4-(5-phosphoribosylamino)-pyrimidine + formate + 2 phosphate + 3 H(+) [RHEA:23704]

Sub-pathway: riboflavin from 2-hydroxy-3-oxobutyl phosphate and 5-amino-6-(D-ribitylamino)uracil
Step 1 of 2: 6,7-dimethyl-8-ribityllumazine synthase (EC 2.5.1.78). Genes: ribH (OCC_06581, H3ZM85)
  (2S)-2-hydroxy-3-oxobutyl phosphate + 5-amino-6-(D-ribitylamino)uracil = 6,7-dimethyl-8-(1-D-ribityl)lumazine + phosphate + 2 H2O + H(+) [RHEA:26152]

Not placed at a step:
Other members. Genes: OCC_06596 (H3ZM88)
